L-tryptophan degradation via kynurenine pathway in Candidozyma haemuli

Class: Amino-acid degradation. Proteins placed by automatic annotation (unreviewed entries).

Sub-pathway: L-kynurenine from L-tryptophan
Step 2 of 2: arylformamidase (EC 3.5.1.9). Genes: BNA7 (CXQ85_002398, A0A2V1AS85)
  N-formyl-L-kynurenine + H2O = L-kynurenine + formate + H(+) [RHEA:13009]
